Subunit: H2BC7
Organism: Homo sapiens

Predicted complexes listed under this subunit:
1. NPM1, H2BC4, H2AZ2, MUS81, SCAF1, MTPAP [hu.MAP]
2. PHB1, H2BC4, DHRS2, PHB2, FLRT3 [Compleat, NetworkBlast]
3. SEC13, RAB11A, H2BC4, ARF1, WDR44 [Compleat, NetworkBlast]
4. EXOC3, RALA, FLNA, TSC2, H2BC4, EXOC8, EXOC2 [Compleat, NetworkBlast]
5. ARPC2, ARPC3, ARPC5, ACTR2, H2BC4, CYCS, CTTN, TBC1D19, ARPC1A, CYB5R1 [Compleat, NetworkBlast]